Phenylalanine metabolism in Peptoniphilus phoceensis SIT15
Subsystem of AGORA2 Peptoniphilus phoceensis SIT15, a genome-scale metabolic model of Peptoniphilus phoceensis SIT15, version 2.01. It holds 8 reactions and 9 genes.
Reactions are grouped by the subsystem they have in other AGORA2 strains.

- D-Erythrose 4-phosphate + H2O + Phosphoenolpyruvate => 2-Dehydro-3-deoxy-D-arabino-heptonate 7-phosphate + phosphate in the cytoplasm. 3-deoxy-D-arabino-heptulosonate 7-phosphate synthetase (EC 4.1.2.15), encoded by BN3657_RS06825.
- 2-Dehydro-3-deoxy-D-arabino-heptonate 7-phosphate => 3-Dehydroquinate + phosphate in the cytoplasm. 3-dehydroquinate synthase (EC 4.2.3.4), encoded by BN3657_RS06855.
- 3-Dehydroquinate => 3-Dehydroshikimate + H2O in the cytoplasm. 3-dehydroquinate dehydratase, irreversible (EC 4.2.1.10), encoded by BN3657_RS06835.
- 3-Dehydroshikimate + H+ + NADPH <=> NADP+ + Shikimate in the cytoplasm. shikimate dehydrogenase (EC 1.1.1.25), encoded by BN3657_RS06840.
- ATP + Shikimate => ADP + H+ + Shikimate 5-phosphate in the cytoplasm. shikimate kinase (EC 2.7.1.71), no gene assigned.
- Phosphoenolpyruvate + Shikimate 5-phosphate <=> 5-O-(1-Carboxyvinyl)-3-phosphoshikimate + phosphate in the cytoplasm. 3-phosphoshikimate 1-carboxyvinyltransferase (EC 2.5.1.19), encoded by BN3657_RS06850.
- 5-O-(1-Carboxyvinyl)-3-phosphoshikimate => chorismate + phosphate in the cytoplasm. chorismate synthase (EC 4.2.3.5), encoded by BN3657_RS06845.
- 2-Oxoglutarate + L-phenylalanine <=> L-glutamate + keto-phenylpyruvate in the cytoplasm. Phenylalanine Transaminase (EC 2.6.1.1, 2.6.1.42, 2.6.1.5, 2.6.1.57, 2.6.1.58, 2.6.1.9), encoded by BN3657_RS04815 or BN3657_RS03775 or BN3657_RS02295.

Genes: BN3657_RS06845, BN3657_RS06825, BN3657_RS06855, BN3657_RS06835, BN3657_RS04815, BN3657_RS03775, BN3657_RS02295, BN3657_RS06850, BN3657_RS06840